Dimethylallyl diphosphate biosynthesis in Salimicrobium halophilum

Class: Isoprenoid biosynthesis. Proteins placed by automatic annotation (unreviewed entries).

Sub-pathway: dimethylallyl diphosphate from (2E)-4-hydroxy-3-methylbutenyl diphosphate
Step 1 of 1: 4-hydroxy-3-methylbut-2-enyl diphosphate reductase (EC 1.17.7.4). Genes: ispH (SAMN04490247_0146, A0A1G8PQZ6)
  isopentenyl diphosphate + 2 oxidized [2Fe-2S]-[ferredoxin] + H2O = (2E)-4-hydroxy-3-methylbut-2-enyl diphosphate + 2 reduced [2Fe-2S]-[ferredoxin] + 2 H(+) [RHEA:24488]
  dimethylallyl diphosphate + 2 oxidized [2Fe-2S]-[ferredoxin] + H2O = (2E)-4-hydroxy-3-methylbut-2-enyl diphosphate + 2 reduced [2Fe-2S]-[ferredoxin] + 2 H(+) [RHEA:24825]
